Pathway: Glycosphingolipid biosynthesis - ganglio series - Anguilla rostrata (American eel)
KEGG pathway arot00604
Organism: Anguilla rostrata (American eel) (Eukaryotes > Animals > Fishes > other Teleostei)
Projected from a reference pathway through KEGG orthologs, so not all of it need apply to this organism.
Class: Metabolism > Glycan biosynthesis and metabolism

## Glycosphingolipid biosynthesis, ganglio series, LacCer => GT3 (module M00069, complete in this genome)
(1) Lactosylceramide => GM3. CMP-N-acetylneuraminate + Lactosylceramide <=> CMP + GM3 (R05937, EC 2.4.3.9). Catalysed by lactosylceramide alpha-2,3-sialyltransferase (sialyltransferase 9): st3gal5 (135259602).
(2) GM3 => GD3. CMP-N-acetylneuraminate + GM3 <=> CMP + GD3 (R05940, EC 2.4.3.8). Catalysed by alpha-N-acetylneuraminate alpha-2,8-sialyltransferase (sialyltransferase 8A): st8sia1 (135245979), 135258852.
(3) GD3 => GT3. CMP-N-acetylneuraminate + GD3 <=> CMP + GT3 (R05947, EC 2.4.3.8). Catalysed by alpha-N-acetyl-neuraminate alpha-2,8-sialyltransferase (sialyltransferase 8E): 135233518, st8sia5 (135239233); alpha-N-acetylneuraminate alpha-2,8-sialyltransferase (sialyltransferase 8A): st8sia1, 135258852.

## Further reactions
* Lactosylceramide => GA2. UDP-N-acetyl-D-galactosamine + Lactosylceramide <=> UDP + GA2 (R05938, EC 2.4.1.92). Catalysed by (N-Acetylneuraminyl)-galactosylglucosylceramide N-acetylgalactosaminyltransferase: 135234476, b4galnt1b (135238463).
* GA2 => Asialo-GM1. UDP-D-galactose + GA2 <=> UDP + Asialo-GM1 (R05956, EC 2.4.1.62). Catalysed by ganglioside galactosyltransferase: b3galt4 (135234133).
* Asialo-GM1 => GM1b. CMP-N-acetylneuraminate + Asialo-GM1 <=> CMP + GM1b (R05957, EC 2.4.3.2). Catalysed by beta-galactoside alpha-2,3-sialyltransferase (sialyltransferase 4A): 135261691; beta-galactoside alpha-2,3-sialyltransferase (sialyltransferase 4B): st3gal2 (135254885), 135261130.
* GM1b => GD1c. CMP-N-acetylneuraminate + GM1b <=> CMP + GD1c (R05958). Catalysed by alpha-N-acetyl-neuraminate alpha-2,8-sialyltransferase (sialyltransferase 8E): 135233518, st8sia5.
* GM1b => GD1a. CMP-N-acetylneuraminate + GM1b <=> CMP + GD1a (R05959, EC 2.4.3.7). Catalysed by N-acetylgalactosaminide alpha-2,6-sialyltransferase (sialyltransferase 7C): st6galnac3 (135256417); N-acetylgalactosaminide alpha-2,6-sialyltransferase (sialyltransferase 7D): st6galnac4 (135239805); N-acetylgalactosaminide alpha-2,6-sialyltransferase (sialyltransferase 7E): st6galnac5a (135256416); N-acetylgalactosaminide alpha-2,6-sialyltransferase (sialyltransferase 7F): st6galnac6 (135239807).
* GM3 => GM2. UDP-N-acetyl-D-galactosamine + GM3 <=> UDP + GM2 (R05939, EC 2.4.1.92). Catalysed by (N-Acetylneuraminyl)-galactosylglucosylceramide N-acetylgalactosaminyltransferase: 135234476, b4galnt1b.
* GM2 => GM1. UDP-D-galactose + GM2 <=> UDP + GM1 (R05941, EC 2.4.1.62). Catalysed by ganglioside galactosyltransferase: b3galt4.
* GM1 => GD1a. CMP-N-acetylneuraminate + GM1 <=> CMP + GD1a (R05942, EC 2.4.3.2). Catalysed by beta-galactoside alpha-2,3-sialyltransferase (sialyltransferase 4A): 135261691; beta-galactoside alpha-2,3-sialyltransferase (sialyltransferase 4B): st3gal2, 135261130.
* GD1a => GT1a. CMP-N-acetylneuraminate + GD1a <=> CMP + GT1a (R05943, EC 2.4.3.-). Catalysed by alpha-N-acetyl-neuraminate alpha-2,8-sialyltransferase (sialyltransferase 8E): 135233518, st8sia5.
* GD1a => GT1aalpha. CMP-N-acetylneuraminate + GD1a <=> CMP + GT1aalpha (R05945). Catalysed by N-acetylgalactosaminide alpha-2,6-sialyltransferase (sialyltransferase 7F): st6galnac6.
* GM1 => GM2. GM1 + H2O <=> GM2 + D-Galactose (R06010, EC 3.2.1.23). Catalysed by beta-galactosidase: glb1 (135259985).
* GD3 => GD2. UDP-N-acetyl-D-galactosamine + GD3 <=> UDP + GD2 (R05946, EC 2.4.1.92). Catalysed by (N-Acetylneuraminyl)-galactosylglucosylceramide N-acetylgalactosaminyltransferase: 135234476, b4galnt1b.
* GD2 => GD1b. UDP-D-galactose + GD2 <=> UDP + GD1b (R05948, EC 2.4.1.62). Catalysed by ganglioside galactosyltransferase: b3galt4.
* GD1b => GT1b. CMP-N-acetylneuraminate + GD1b <=> CMP + GT1b (R05949, EC 2.4.3.2). Catalysed by beta-galactoside alpha-2,3-sialyltransferase (sialyltransferase 4A): 135261691; beta-galactoside alpha-2,3-sialyltransferase (sialyltransferase 4B): st3gal2, 135261130.
* GT1b => GQ1b. CMP-N-acetylneuraminate + GT1b <=> CMP + GQ1b (R05950, EC 2.4.99.-). Catalysed by alpha-N-acetyl-neuraminate alpha-2,8-sialyltransferase (sialyltransferase 8E): 135233518, st8sia5.
* GT1b => GQ1balpha. CMP-N-acetylneuraminate + GT1b <=> CMP + GQ1balpha (R05951). Catalysed by N-acetylgalactosaminide alpha-2,6-sialyltransferase (sialyltransferase 7F): st6galnac6.
* GT3 => GT2. UDP-N-acetyl-D-galactosamine + GT3 <=> UDP + GT2 (R05952, EC 2.4.1.92). Catalysed by (N-Acetylneuraminyl)-galactosylglucosylceramide N-acetylgalactosaminyltransferase: 135234476, b4galnt1b.
* GT2 => GT1c. UDP-D-galactose + GT2 <=> UDP + GT1c (R05953, EC 2.4.1.62). Catalysed by ganglioside galactosyltransferase: b3galt4.

## Other genes on the map
* slc33a1 (135236946): MFS transporter, PAT family, solute carrier family 33 (acetyl-CoA transportor), member 1 [K03372; EC 2.3.1.-]
* 135258206: MFS transporter, PAT family, solute carrier family 33 (acetyl-CoA transportor), member 1 [K03372; EC 2.3.1.-]

## Modules complete in this genome
* Glycosphingolipid biosynthesis, ganglio series, LacCer => GT3 (M00069)
